Organism: Arabidopsis thaliana
Source: MapMan bin assignment (Mercator4 X4, Ensembl Plants 39)

Genes assigned to this bin (1):
- TIF3H1 (translation initiation factor 3 subunit H1)

MapMan bin: Protein biosynthesis > translation initiation > pre-initiation complex (PIC) > eIF3 mRNA-to-PIC binding complex > eIF3h component
Identifier: 17.3.1.6.8
Parent bin: Protein biosynthesis > translation initiation > pre-initiation complex (PIC) > eIF3 mRNA-to-PIC binding complex
